Lactobacillus kimbladii strain Hma2 (Tjmoutinho/Lactobacillus): Geraniol degradation
Organism: Lactobacillus kimbladii
3 reactions and 1 gene.
The model file names no subsystems; reactions are grouped by the subsystem or pathway that their identifiers have in BiGG, VMH, KEGG or MetaCyc, so a group may be only a fragment of its pathway.

1. rxn07875, EC 1.2.1.-, 1.2.1.86
   H2O + NAD + Geranial <-> NADH + 2 H+ + Geranic acid  (cytosol)
   Genes: 1218506_._3_._peg_._1959

2. rxn07876, EC 1.2.1.-
   H2O + NAD + (R)-(+)-Citronellal <-> NADH + 2 H+ + Citronellate  (cytosol)
   Genes: 1218506_._3_._peg_._1959

3. rxn07885, EC 1.2.1.-
   H2O + NAD + (S)-(-)-Citronellal <-> NADH + 2 H+ + Citronellate  (cytosol)
   Genes: 1218506_._3_._peg_._1959